Organism: Brassica oleracea
Source: MapMan bin assignment (PLAZA 5.0)

Genes assigned to this bin (2):
- BolC2t08687H
- BolC6t35297H

MapMan bin: RNA biosynthesis > RNA polymerase II-dependent transcription > transcription initiation > TFIIh basal transcription factor complex > core module > component TFB1
Identifier: 15.3.3.5.1.4
Parent bin: RNA biosynthesis > RNA polymerase II-dependent transcription > transcription initiation > TFIIh basal transcription factor complex > core module
